Organism: Rodentibacter myodis. Proteins placed by automatic annotation (unreviewed entries).

Sub-pathway: 5-aminolevulinate from L-glutamyl-tRNA(Glu)
Step 1 of 2: glutamyl-tRNA reductase (EC 1.2.1.70). Genes: hemA (BKL49_09925, A0A1V3JJU9)
  (S)-4-amino-5-oxopentanoate + tRNA(Glu) + NADP(+) = L-glutamyl-tRNA(Glu) + NADPH + H(+) [RHEA:12344]
Step 2 of 2: glutamate-1-semialdehyde 2,1-aminomutase (EC 5.4.3.8). Genes: hemL (BKL49_10620, A0A1V3JI37)
  (S)-4-amino-5-oxopentanoate = 5-aminolevulinate [RHEA:14265]

Sub-pathway: coproporphyrinogen-III from 5-aminolevulinate
Step 1 of 4: porphobilinogen synthase (EC 4.2.1.24). Genes: BKL49_08535 (A0A1V3JMW6)
  2 5-aminolevulinate = porphobilinogen + 2 H2O + H(+) [RHEA:24064]
Step 2 of 4: hydroxymethylbilane synthase (EC 2.5.1.61). Genes: hemC (BKL49_11400, A0A1V3JG99)
  4 porphobilinogen + H2O = hydroxymethylbilane + 4 NH4(+) [RHEA:13185]
Step 3 of 4: uroporphyrinogen-III synthase (EC 4.2.1.75). Genes: BKL49_11395 (A0A1V3JGT4)
  hydroxymethylbilane = uroporphyrinogen III + H2O [RHEA:18965]
Step 4 of 4: uroporphyrinogen decarboxylase (EC 4.1.1.37). Genes: hemE (BKL49_09210, A0A1V3JKV0)
  uroporphyrinogen III + 4 H(+) = coproporphyrinogen III + 4 CO2 [RHEA:19865]

Sub-pathway: protoporphyrinogen-IX from coproporphyrinogen-III (AdoMet route)
Step 1 of 1: coproporphyrinogen dehydrogenase (EC 1.3.98.3). Genes: BKL49_08990 (A0A1V3JM24)
  coproporphyrinogen III + 2 S-adenosyl-L-methionine = protoporphyrinogen IX + 2 5'-deoxyadenosine + 2 L-methionine + 2 CO2 [RHEA:15425]

Sub-pathway: protoporphyrin-IX from protoporphyrinogen-IX
Step 1 of 1: protoporphyrinogen IX dehydrogenase (quinone) (EC 1.3.5.3). Genes: hemG (BKL49_11115, A0A1V3JG87)
  protoporphyrinogen IX + 3 a ubiquinone = protoporphyrin IX + 3 a ubiquinol [RHEA:63936]
  protoporphyrinogen IX + 3 a quinone = protoporphyrin IX + 3 a quinol [RHEA:65032]
  protoporphyrinogen IX + 3 a menaquinone = protoporphyrin IX + 3 a menaquinol [RHEA:27409]

Pathway: protoporphyrin-IX biosynthesis (porphyrin-containing compound metabolism) in Rodentibacter myodis.
